Aromatic amino acid biosynthesis in Siminovitchia fortis XLM16

Genome GCF_030123425.1 (Bacilli); 17 of 23 orthologous groups present.

- AroGA, 3-deoxy-D-arabino-heptulosonate 7-phosphate (DAHP) synthase (COG2876; EC 2.5.1.54): QNH23_RS05985 (WP_120073019.1, 362 aa)
  D-erythrose 4-phosphate + phosphoenolpyruvate + H2O = 7-phospho-2-dehydro-3-deoxy-D-arabino-heptonate + phosphate
- AroB, 3-dehydroquinate synthetase (COG0337; EC 4.2.3.4): QNH23_RS05795 (WP_120068041.1, 360 aa)
  7-phospho-2-dehydro-3-deoxy-D-arabino-heptonate = 3-dehydroquinate + phosphate
- AroD, 3-dehydroquinate dehydratase (COG0710; EC 4.2.1.10): QNH23_RS05130 (WP_120068414.1, 250 aa)
  3-dehydroquinate = 3-dehydroshikimate + H2O
- AroE, Shikimate 5-dehydrogenase (COG0169; EC 1.1.1.25): QNH23_RS04625 (WP_120068674.1, 280 aa)
  shikimate + NADP(+) = 3-dehydroshikimate + NADPH + H(+)
- AroK, Shikimate kinase (COG0703; EC 2.7.1.71): QNH23_RS05135 (WP_120068412.1, 177 aa)
  shikimate + ATP = 3-phosphoshikimate + ADP + H(+)
- AroA, 5-enolpyruvylshikimate-3-phosphate synthase (COG0128; EC 2.5.1.19): QNH23_RS06005 (WP_120073011.1, 429 aa)
  3-phosphoshikimate + phosphoenolpyruvate = 5-O-(1-carboxyvinyl)-3-phosphoshikimate + phosphate
- AroC, Chorismate synthase (COG0082; EC 4.2.3.5): QNH23_RS05990 (WP_120073017.1, 390 aa)
  5-O-(1-carboxyvinyl)-3-phosphoshikimate = chorismate + phosphate
- PheA, Chorismate mutase (COG1605; EC 5.4.99.5): QNH23_RS05985 (WP_120073019.1, 362 aa)
  chorismate = prephenate
- PheA2, Prephenate dehydratase (COG0077; EC 4.2.1.51): QNH23_RS14220 (WP_120074006.1, 273 aa)
  prephenate + H(+) = 3-phenylpyruvate + CO2 + H2O
- TyrA, Prephenate dehydrogenase (COG0287; EC 1.3.1.12): QNH23_RS06000 (WP_120073013.1, 367 aa)
  prephenate + NAD(+) = 3-(4-hydroxyphenyl)pyruvate + CO2 + NADH
- TrpE, Anthranilate/para-aminobenzoate synthases component I (COG0147): QNH23_RS10645 (WP_120072501.1, 468 aa), QNH23_RS14210 (WP_120074002.1, 465 aa)
- PabA, Anthranilate/para-aminobenzoate synthase component II (glutamine amidotransferase) (COG0512): QNH23_RS10640 (WP_120072503.1, 193 aa)
- TrpD, Anthranilate phosphoribosyltransferase glycosyltransferase domain (COG0547; EC 2.4.2.18): QNH23_RS00410 (WP_120070426.1, 341 aa)
  N-(5-phospho-beta-D-ribosyl)anthranilate + diphosphate = 5-phospho-alpha-D-ribose 1-diphosphate + anthranilate
- TrpF, Phosphoribosylanthranilate isomerase (COG0135; EC 5.3.1.24): QNH23_RS00420 (WP_235870283.1, 202 aa)
  N-(5-phospho-beta-D-ribosyl)anthranilate = 1-(2-carboxyphenylamino)-1-deoxy-D-ribulose 5-phosphate
- TrpC, Indole-3-glycerol phosphate synthase (COG0134; EC 4.1.1.48): QNH23_RS00415 (WP_235870284.1, 262 aa)
  1-(2-carboxyphenylamino)-1-deoxy-D-ribulose 5-phosphate + H(+) = (1S,2R)-1-C-(indol-3-yl)glycerol 3-phosphate + CO2 + H2O
- TrpA, Tryptophan synthase alpha chain (COG0159; EC 4.2.1.20): QNH23_RS00430 (WP_120070420.1, 264 aa)
  (1S,2R)-1-C-(indol-3-yl)glycerol 3-phosphate + L-serine = D-glyceraldehyde 3-phosphate + L-tryptophan + H2O
- TrpB, Tryptophan synthase beta chain (COG0133; EC 4.2.1.20): QNH23_RS00425 (WP_120070423.1, 401 aa)
  (1S,2R)-1-C-(indol-3-yl)glycerol 3-phosphate + L-serine = D-glyceraldehyde 3-phosphate + L-tryptophan + H2O
Not found in this genome: AroG1 (COG0722), AroG2 (COG3200), AroQ (COG0757), AroK2 (COG1685), AroH (COG4401), TrpB2 (COG1350)
